# Protein biosynthesis > organelle machinery > mitochondrial ribosome > large ribosomal subunit proteome > component mtRPL5

Organism: Triticum aestivum
Source: MapMan bin assignment (PLAZA 5.0)

Genes assigned to this bin (7):
LOC123041244 LOC123045729 LOC123164118 LOC123150764 LOC123060681 LOC123065820 LOC123088438

Identifier: 17.7.1.1.6
Parent bin: Protein biosynthesis > organelle machinery > mitochondrial ribosome > large ribosomal subunit proteome
